Organism: Sporisorium graminicola. Proteins placed by automatic annotation (unreviewed entries).

Sub-pathway: L-serine from 3-phospho-D-glycerate
Step 2 of 3: phosphoserine transaminase (EC 2.6.1.52). Genes: EX895_002891 (A0A4U7KUD9)
  O-phospho-L-serine + 2-oxoglutarate = 3-phosphooxypyruvate + L-glutamate [RHEA:14329]
  4-(phosphooxy)-L-threonine + 2-oxoglutarate = (R)-3-hydroxy-2-oxo-4-phosphooxybutanoate + L-glutamate [RHEA:16573]

Pathway: L-serine biosynthesis (amino-acid biosynthesis) in Sporisorium graminicola.
